Thiamine diphosphate biosynthesis in Verticillium nonalfalfae

Class: Cofactor biosynthesis. Proteins placed by automatic annotation (unreviewed entries).

Sub-pathway: thiamine phosphate from 4-amino-2-methyl-5-diphosphomethylpyrimidine and 4-methyl-5-(2-phosphoethyl)-thiazole
Step 1 of 1: thiamine phosphate synthase (EC 2.5.1.3); hydroxyethylthiazole kinase (EC 2.7.1.50). Genes: D7B24_008585 (A0A3M9Y508)
  2-[(2R,5Z)-2-carboxy-4-methylthiazol-5(2H)-ylidene]ethyl phosphate + 4-amino-2-methyl-5-(diphosphooxymethyl)pyrimidine + 2 H(+) = thiamine phosphate + CO2 + diphosphate [RHEA:47844]
  4-methyl-5-(2-phosphooxyethyl)-thiazole + 4-amino-2-methyl-5-(diphosphooxymethyl)pyrimidine + H(+) = thiamine phosphate + diphosphate [RHEA:22328]
  2-(2-carboxy-4-methylthiazol-5-yl)ethyl phosphate + 4-amino-2-methyl-5-(diphosphooxymethyl)pyrimidine + 2 H(+) = thiamine phosphate + CO2 + diphosphate [RHEA:47848]
  5-(2-hydroxyethyl)-4-methylthiazole + ATP = 4-methyl-5-(2-phosphooxyethyl)-thiazole + ADP + H(+) [RHEA:24212]

Not placed at a step:
Member. Genes: NMT1_2 (D7B24_006429, A0A3M9Y951)
  N(6)-(pyridoxal phosphate)-L-lysyl-[4-amino-5-hydroxymethyl-2-methylpyrimidine phosphate synthase] + L-histidyl-[4-amino-5-hydroxymethyl-2-methylpyrimidine phosphate synthase] + 2 Fe(3+) + 4 H2O = L-lysyl-[4-amino-5-hydroxymethyl-2-methylpyrimidine phosphate synthase] + (2S)-2-amino-5-hydroxy-4-oxopentanoyl-[4-amino-5-hydroxymethyl-2-methylpyrimidine phosphate synthase] + 4-amino-2-methyl-5-(phosphooxymethyl)pyrimidine + 3-oxopropanoate + 2 Fe(2+) + 2 H(+) [RHEA:65756]
